Organism: Sulfuriroseicoccus oceanibius T37, genome GCF_010681825.2 (Verrucomicrobiota); 8 of 12 orthologous groups of one pathway present.

- ribA, GTP cyclohydrolase II (COG0807; EC 3.5.4.25): G3M56_RS07020 (WP_164361506.1, 406 aa)
- RibD1, Diaminohydroxyphosphoribosylaminopyrimidine deaminase (COG0117; EC 3.5.4.26): G3M56_RS03390 (WP_164363320.1, 553 aa)
- RibD2, 5-amino-6-(5-phosphoribosylamino)uracil reductase (COG1985; EC 1.1.1.193): G3M56_RS03390 (WP_164363320.1, 553 aa), G3M56_RS07965 (WP_164361832.1, 215 aa)
- RibB, 3,4-dihydroxy-2-butanone 4-phosphate synthase (COG0108; EC 4.1.99.12): G3M56_RS07020 (WP_164361506.1, 406 aa)
- RibE, 6,7-dimethyl-8-ribityllumazine synthase (COG0054; EC 2.5.1.78): G3M56_RS07815 (WP_164361776.1, 165 aa)
- RibC, Riboflavin synthase (COG0307; EC 2.5.1.9): G3M56_RS06855 (WP_164361443.1, 203 aa)
- RibF1, FAD synthase (COG0196; EC 2.7.7.2): G3M56_RS12735 (WP_164365140.1, 309 aa)
- RibL, FAD synthase (COG0615; EC 2.7.7.2): G3M56_RS10415 (WP_164362224.1, 360 aa)
Not found in this genome: gch3 (COG2429), ArfB (COG1402), RibCA (COG1731), RifK (COG1339)

Pathway or system: Riboflavin/FAD biosynthesis.
